Molybdopterin biosynthesis in Isoptericola jiangsuensis

Class: Cofactor biosynthesis. Proteins placed by automatic annotation (unreviewed entries).

Member: molybdopterin molybdotransferase (EC 2.10.1.1). Genes: ATJ88_2617 (A0A2A9EZD1), ATJ88_2635 (A0A2A9F0G7)
  adenylyl-molybdopterin + molybdate = Mo-molybdopterin + AMP + H(+) [RHEA:35047]
Member: GTP 3',8-cyclase (EC 4.1.99.22). Genes: moaA (ATJ88_2638, A0A2A9F044)
  GTP + AH2 + S-adenosyl-L-methionine = (8S)-3',8-cyclo-7,8-dihydroguanosine 5'-triphosphate + 5'-deoxyadenosine + L-methionine + A + H(+) [RHEA:49576]
Member: cyclic pyranopterin monophosphate synthase (EC 4.6.1.17). Genes: moaC (ATJ88_2616, A0A2A9F080)
  (8S)-3',8-cyclo-7,8-dihydroguanosine 5'-triphosphate = cyclic pyranopterin phosphate + diphosphate [RHEA:49580]
